Organism: Xanthomonas campestris pv. campestris str. B100. Proteins placed by automatic annotation (unreviewed entries).

Sub-pathway: adenosylcobalamin from cob(II)yrinate a,c-diamide
Step 2 of 7: corrinoid adenosyltransferase (EC 2.5.1.17). Genes: cobA (XCCB100_1130, B0RPU3)
  2 cob(II)yrinate a,c diamide + reduced [electron-transfer flavoprotein] + 2 ATP = 2 adenosylcob(III)yrinate a,c-diamide + 2 triphosphate + oxidized [electron-transfer flavoprotein] + 3 H(+) [RHEA:11528]
  2 cob(II)alamin + reduced [electron-transfer flavoprotein] + 2 ATP = 2 adenosylcob(III)alamin + 2 triphosphate + oxidized [electron-transfer flavoprotein] + 3 H(+) [RHEA:28671]
Step 2 of 7: corrinoid adenosyltransferase (EC 2.5.1.17). Genes: XCCB100_3555 (B0RUH8)
  2 cob(II)alamin + reduced [electron-transfer flavoprotein] + 2 ATP = 2 adenosylcob(III)alamin + 2 triphosphate + oxidized [electron-transfer flavoprotein] + 3 H(+) [RHEA:28671]
  2 cob(II)yrinate a,c diamide + reduced [electron-transfer flavoprotein] + 2 ATP = 2 adenosylcob(III)yrinate a,c-diamide + 2 triphosphate + oxidized [electron-transfer flavoprotein] + 3 H(+) [RHEA:11528]
Step 5 of 7: adenosylcobinamide-phosphate guanylyltransferase (EC 2.7.7.62); adenosylcobinamide kinase (EC 2.7.1.156). Genes: cobU (XCCB100_1135, B0RPU8)
  adenosylcob(III)inamide phosphate + GTP + H(+) = adenosylcob(III)inamide-GDP + diphosphate [RHEA:22712]
  adenosylcob(III)inamide + ATP = adenosylcob(III)inamide phosphate + ADP + H(+) [RHEA:15769]
  adenosylcob(III)inamide + GTP = adenosylcob(III)inamide phosphate + GDP + H(+) [RHEA:15765]
Step 7 of 7: adenosylcobinamide-GDP ribazoletransferase (EC 2.7.8.26). Genes: cobS (XCCB100_1138, B0RPV1)
  alpha-ribazole + adenosylcob(III)inamide-GDP = adenosylcob(III)alamin + GMP + H(+) [RHEA:16049]
  alpha-ribazole 5'-phosphate + adenosylcob(III)inamide-GDP = adenosylcob(III)alamin 5'-phosphate + GMP + H(+) [RHEA:23560]

Not placed at a step:
Member: threonine-phosphate decarboxylase (EC 4.1.1.81). Genes: cobC (XCCB100_1133, B0RPU6)
  O-phospho-L-threonine + H(+) = (R)-1-aminopropan-2-yl phosphate + CO2 [RHEA:11492]
Other members. Genes: cobD (XCCB100_1132, B0RPU5)

Pathway: adenosylcobalamin biosynthesis (cofactor biosynthesis) in Xanthomonas campestris pv. campestris str. B100.
